Glycosylphosphatidylinositol-anchor biosynthesis in Gemmata obscuriglobus

Class: Glycolipid biosynthesis. Proteins placed by automatic annotation (unreviewed entries).

Other members. Genes: C1280_32830 (A0A2Z3HA57)
